One subsystem of Path2Models BMID000000140952, a genome-scale metabolic model of Desulfotomaculum kuznetsovii (strain DSM 6115 / VKM B-1805 / 17): 2 reactions and 2 genes.
The model assigns no subsystems; reactions are grouped by the KEGG pathway of their KEGG reaction, so a group may be only a fragment of its pathway. Arrows are two-way because the pipeline did not curate directions.

1. Plasmenylethanolamine ethanolamine phosphohydrolase, EC 3.1.4.3
   H(+) + phosphoethanolamine + 1-O-(alk-1-enyl)-2-O-acylglycerol <-> 1-(alk-1-enyl)-2-acyl-sn-glycero-3-phosphoethanolamine + H2O  (intracellular)
   Genes: Desku_0358 or Desku_1374

2. R07384, EC 2.7.8.1
   H(+) + 1-(alk-1-enyl)-2-acyl-sn-glycero-3-phosphoethanolamine + CMP <-> 1-O-(alk-1-enyl)-2-O-acylglycerol + CDP-ethanolamine(1-)  (intracellular)
   Genes: Desku_0358 or Desku_1374

Genes: Desku_0358, Desku_1374

Subsystem: Ether lipid metabolism